3,4-dihydroxybenzoate biosynthesis in Allomesorhizobium camelthorni

Class: Aromatic compound metabolism. Proteins placed by automatic annotation (unreviewed entries).

Sub-pathway: 3,4-dihydroxybenzoate from 3-dehydroquinate
Step 2 of 2: 3-dehydroshikimate dehydratase (EC 4.2.1.118). Genes: G6N73_18240 (A0A6G4WE49)
  3-dehydroshikimate = 3,4-dihydroxybenzoate + H2O [RHEA:24848]
